Reactions with no subsystem in Anditalea andensis LY1
Subsystem of EMBL GEMs Anditalea andensis LY1, a genome-scale metabolic model of Anditalea andensis LY1. It holds 16 reactions and 11 genes.

- NAD+ + 1-Propanol <-> H+ + NADH + Propanal in the cytosol. Alcohol dehydrogenase (propanol) (EC 1.1.1.202), encoded by WP_035073218.1.
- O-Acetyl-L-serine + Thiosulfate -> Acetate + S-Sulfo-L-cysteine in the cytosol. CYSS2 (EC 2.5.1.47), encoded by WP_035071453.1.
- L-Glutamate + Mercaptopyruvate -> 2-Oxoglutarate + L-Cysteine in the cytosol. Cysteine transaminase irreversible (EC 2.6.1.3), no gene assigned.
- 0.000215957 10-Formyltetrahydrofolate + 0.497466 L-Alanine + 0.000215957 S-Adenosyl-L-methionine + 0.286451 L-Arginine + 0.233442 L-Asparagine + 0.233442 L-Aspartate + 52.4155 ATP + 0.00504062 Calcium + 0.00504062 Chloride + 0.000557809 CoA + 9.68419e-05 Co2+ + 0.129292 CTP + 0.000686609 Cu2+ + 0.0886878 L-Cysteine + 0.0253397 DATP + 0.0261638 DCTP + 0.0261638 DGTP + 0.0253397 DTTP + 0.000215957 FAD + 0.00650293 Fe2+ + 0.00756142 Fe3+ + 0.254849 L-Glutamine + 0.254849 L-Glutamate + 0.59329 Glycine + 0.208303 GTP + 47.0666 H2O + 0.0917461 L-Histidine + 0.281354 L-Isoleucine + 0.189029 Potassium + 0.436303 L-Leucine + 0.332324 L-Lysine + 0.148832 L-Methionine + 0.00840103 Magnesium + 0.000215957 5,10-Methylenetetrahydrofolate + 0.000669178 Mn2+ + 9.68419e-05 Menaquinol 8 + 0.00177318 NAD+ + 0.000432883 NADP+ + 0.179414 L-Phenylalanine + 0.214074 L-Proline + 0.000215957 Pyridoxal 5'-phosphate + 0.000215957 Riboflavin + 0.208977 L-Serine + 0.004201 Sulfate + 0.000215957 5,6,7,8-Tetrahydrofolate + 0.000215957 Thiamine diphosphate + 0.245675 L-Threonine + 0.0550478 L-Tryptophan + 0.133541 L-Tyrosine + 0.0968419 Undecaprenyl-diphospho-N-acetylmuramoyl-(N-acetylglucosamine)-L-ala-D-glu-meso-2,6-diaminopimeloyl-D-ala-D-ala + 0.139553 UTP + 0.409798 L-Valine + 0.000330231 Zinc -> 52.2462 ADP + 52.2462 H+ + 52.242 Phosphate + 0.749462 Diphosphate in the cytosol. Biomass reaction, no gene assigned.
- L-Homocysteine + L-Serine -> H2O + L Cystathionine in the cytosol. Cystathionine b synthase, no gene assigned.
- H2O + L Cystathionine -> 2-Oxobutanoate + L-Cysteine + Ammonium in the cytosol. Cystathionine g lyase, encoded by WP_035071304.1.
- (S)-3-Hydroxydodecanoyl-CoA <-> H2O + Trans Dodec 2 enoyl CoA in the cytosol. 3 hydroxyacyl CoA dehydratase  3 hydroxydodecanoyl CoA, no gene assigned.
- Oxidized glutathione + 2 H2O <-> 2 Reduced glutathione + Hydrogen peroxide in the extracellular space. Glutathione peroxidase, encoded by WP_035077076.1.
- Acetoacetyl-CoA + H+ + NADH <-> NAD+ + S 3 Hydroxybutyryl CoA in the cytosol. 3 hydroxyacyl CoA dehydrogenase  acetoacetyl CoA, encoded by WP_035072806.1 or WP_035074424.1.
- S 3 Hydroxybutyryl CoA <-> Crotonoyl-CoA + H2O in the cytosol. 3 hydroxyacyl CoA dehydratase  3 hydroxybutanoyl CoA, no gene assigned.
- 2-Hydroxyhepta-2-4-dienedioate <-> 2-Oxohept-3-ene-1,7-dioate in the cytosol. 2-hydroxyhepta-2,4-diene-1,7-dioate isomerase, no gene assigned.
- 5-Formamido-1-(5-phospho-D-ribosyl)imidazole-4-carboxamide -> H2O + IMP in the cytosol. IMP cyclohydrolase (EC 3.5.4.10), encoded by WP_035075056.1.
- Nicotinate D-ribonucleotide + Diphosphate <-> H+ + Nicotinate + 5-Phospho-alpha-D-ribose 1-diphosphate in the cytosol. Nicotinate phosphoribosyltransferase, encoded by WP_035073138.1.
- 3-Phospho-D-glyceroyl phosphate + ADP <-> 3-Phospho-D-glycerate + ATP in the cytosol. Phosphoglycerate kinase, encoded by WP_035071680.1.
- 3-Phospho-D-glycerate <-> D-Glycerate 2-phosphate in the cytosol. Phosphoglycerate mutase (EC 5.4.2.12), encoded by WP_035074795.1.
- D-Fructose -> D-Glucose in the cytosol. Xylose isomerase (EC 5.3.1.5), encoded by WP_035068655.1.